Organism: Psychroflexus torquis ATCC 700755, genome GCF_000153485.2 (Bacteroidota); 3 of 3 orthologous groups of one pathway present.

- LipA, Lipoate synthase (COG0320; EC 2.8.1.8): P700755_RS00490 (WP_015022794.1, 299 aa)
  [[Fe-S] cluster scaffold protein carrying a second [4Fe-4S](2+) cluster] + N(6)-octanoyl-L-lysyl-[protein] + 2 oxidized [2Fe-2S]-[ferredoxin] + 2 S-adenosyl-L-methionine + 4 H(+) = [[Fe-S] cluster scaffold protein] + N(6)-[(R)-dihydrolipoyl]-L-lysyl-[protein] + 4 Fe(3+) + 2 hydrogen sulfide + 2 5'-deoxyadenosine + 2 L-methionine + 2 reduced [2Fe-2S]-[ferredoxin]
- LipB, Lipoate-protein ligase B (COG0321; EC 2.3.1.181): P700755_RS03970 (WP_015023450.1, 234 aa)
  octanoyl-[ACP] + L-lysyl-[protein] = N(6)-octanoyl-L-lysyl-[protein] + holo-[ACP] + H(+)
- LplA, Lipoate-protein ligase A (COG0095; EC 6.3.1.20): P700755_RS13465 (WP_015025205.1, 329 aa)
  L-lysyl-[lipoyl-carrier protein] + (R)-lipoate + ATP = N(6)-[(R)-lipoyl]-L-lysyl-[lipoyl-carrier protein] + AMP + diphosphate + H(+)

Pathway or system: Lipoate biosynthesis.
